RNA biosynthesis > organelle machinery > transcriptional regulation
Lactuca sativa, MapMan bin assignment (PLAZA 5.0)

Identifier: 15.6.2
Parent bin: RNA biosynthesis > organelle machinery
Child terms with annotated genes: RNA biosynthesis > organelle machinery > transcriptional regulation > basal transcription factor (Sigma) (7); RNA biosynthesis > organelle machinery > transcriptional regulation > transcription factor (mTERF) (31)

RNA biosynthesis > organelle machinery > transcriptional regulation > basal transcription factor (Sigma) (7):
- Lsat_1_v5_gn_2_127081
- Lsat_1_v5_gn_4_164620
- Lsat_1_v5_gn_6_27301
- Lsat_1_v5_gn_6_7620
- Lsat_1_v5_gn_7_33460
- Lsat_1_v5_gn_8_14040
- Lsat_1_v5_gn_9_50600

RNA biosynthesis > organelle machinery > transcriptional regulation > transcription factor (mTERF) (31):
- Lsat_1_v5_gn_4_10120
- Lsat_1_v5_gn_4_185440
- Lsat_1_v5_gn_9_26740
- Lsat_1_v5_gn_2_2920
- Lsat_1_v5_gn_8_117781
- Lsat_1_v5_gn_2_2900
- Lsat_1_v5_gn_9_42961
- Lsat_1_v5_gn_8_70721
- Lsat_1_v5_gn_8_83101
- Lsat_1_v5_gn_7_89121
- Lsat_1_v5_gn_8_75100
- Lsat_1_v5_gn_1_20201
- Lsat_1_v5_gn_5_22940
- Lsat_1_v5_gn_9_1861
- Lsat_1_v5_gn_6_33880
- Lsat_1_v5_gn_1_111380
- Lsat_1_v5_gn_2_27920
- Lsat_1_v5_gn_9_43161
- Lsat_1_v5_gn_3_54060
- Lsat_1_v5_gn_4_106240
- Lsat_1_v5_gn_3_115260
- Lsat_1_v5_gn_5_22980
- Lsat_1_v5_gn_9_43021
- Lsat_1_v5_gn_5_8060
- Lsat_1_v5_gn_1_4761
- Lsat_1_v5_gn_7_27520
- Lsat_1_v5_gn_9_43001
- Lsat_1_v5_gn_8_75000
- Lsat_1_v5_gn_4_41901
- Lsat_1_v5_gn_6_109640
- Lsat_1_v5_gn_2_136541
